Fatty acid degradation - Montipora capricornis (leaf plate montipora)
KEGG pathway mcaz00071
Organism: Montipora capricornis (leaf plate montipora) (Eukaryotes > Animals > other Eumetazoa > Cnidarians)
Derived from the reference map by orthology, which does not show that the pathway is active here.
Only part of this genome's gene assignments is listed here.
Class: Metabolism > Lipid metabolism

beta-Oxidation (module M00087, complete in this genome)
Step 1: Palmitoyl-CoA => trans-Hexadec-2-enoyl-CoA. Palmitoyl-CoA + FAD <=> trans-Hexadec-2-enoyl-CoA + FADH2 (R01279, EC 1.3.3.6, 1.3.8.7, 1.3.8.9). Catalysed by acyl-CoA oxidase: 138033772, 138039077, 138047066; acyl-CoA dehydrogenase: 138024584; very long chain acyl-CoA dehydrogenase: 138030057.
Step 2: trans-Hexadec-2-enoyl-CoA <=> (S)-3-Hydroxyhexadecanoyl-CoA. (S)-3-Hydroxyhexadecanoyl-CoA <=> trans-Hexadec-2-enoyl-CoA + H2O (R04738, EC 4.2.1.17). Catalysed by enoyl-CoA hydratase: 138059307; enoyl-CoA hydratase / long-chain 3-hydroxyacyl-CoA dehydrogenase: 138045464.
Step 3: (S)-3-Hydroxyhexadecanoyl-CoA <=> 3-Oxopalmitoyl-CoA. (S)-3-Hydroxyhexadecanoyl-CoA + NAD+ <=> 3-Oxopalmitoyl-CoA + NADH + H+ (R04737, EC 1.1.1.211, 1.1.1.35). Catalysed by 3-hydroxyacyl-CoA dehydrogenase: 138033783; enoyl-CoA hydratase / long-chain 3-hydroxyacyl-CoA dehydrogenase: 138045464.
Step 4: 3-Oxopalmitoyl-CoA <=> Tetradecanoyl-CoA + Acetyl-CoA. Tetradecanoyl-CoA + Acetyl-CoA <=> CoA + 3-Oxopalmitoyl-CoA (R03991, EC 2.3.1.16). Catalysed by acetyl-CoA acyltransferase 2: 138022161; acetyl-CoA acyltransferase: 138045453.
Step 5: Tetradecanoyl-CoA => trans-Tetradec-2-enoyl-CoA. Tetradecanoyl-CoA + FAD <=> trans-Tetradec-2-enoyl-CoA + FADH2 (R03990, EC 1.3.3.6, 1.3.8.7, 1.3.8.9). Catalysed by acyl-CoA oxidase: 138033772, 138039077, 138047066; acyl-CoA dehydrogenase: 138024584; very long chain acyl-CoA dehydrogenase: 138030057.
Step 6: trans-Tetradec-2-enoyl-CoA <=> (S)-3-Hydroxytetradecanoyl-CoA. (S)-3-Hydroxytetradecanoyl-CoA <=> trans-Tetradec-2-enoyl-CoA + H2O (R04740, EC 4.2.1.17). Catalysed by enoyl-CoA hydratase: 138059307; enoyl-CoA hydratase / long-chain 3-hydroxyacyl-CoA dehydrogenase: 138045464.
Step 7: (S)-3-Hydroxytetradecanoyl-CoA <=> 3-Oxotetradecanoyl-CoA. (S)-3-Hydroxytetradecanoyl-CoA + NAD+ <=> 3-Oxotetradecanoyl-CoA + NADH (R04739, EC 1.1.1.211, 1.1.1.35). Catalysed by 3-hydroxyacyl-CoA dehydrogenase: 138033783; enoyl-CoA hydratase / long-chain 3-hydroxyacyl-CoA dehydrogenase: 138045464.
Step 8: 3-Oxotetradecanoyl-CoA <=> Lauroyl-CoA + Acetyl-CoA. Lauroyl-CoA + Acetyl-CoA <=> CoA + 3-Oxotetradecanoyl-CoA (R03858, EC 2.3.1.16). Catalysed by acetyl-CoA acyltransferase 2: 138022161; acetyl-CoA acyltransferase: 138045453.
Step 9: Lauroyl-CoA => 2-trans-Dodecenoyl-CoA. Lauroyl-CoA + FAD <=> 2-trans-Dodecenoyl-CoA + FADH2 (R03857, EC 1.3.3.6, 1.3.8.7). Catalysed by acyl-CoA oxidase: 138033772, 138039077, 138047066; acyl-CoA dehydrogenase: 138024584.
Step 10: 2-trans-Dodecenoyl-CoA <=> (S)-3-Hydroxydodecanoyl-CoA. (S)-3-Hydroxydodecanoyl-CoA <=> 2-trans-Dodecenoyl-CoA + H2O (R04170, EC 4.2.1.17). Catalysed by enoyl-CoA hydratase: 138059307; enoyl-CoA hydratase / long-chain 3-hydroxyacyl-CoA dehydrogenase: 138045464.
Step 11: (S)-3-Hydroxydodecanoyl-CoA <=> 3-Oxododecanoyl-CoA. (S)-3-Hydroxydodecanoyl-CoA + NAD+ <=> 3-Oxododecanoyl-CoA + NADH + H+ (R04741, EC 1.1.1.211, 1.1.1.35). Catalysed by 3-hydroxyacyl-CoA dehydrogenase: 138033783; enoyl-CoA hydratase / long-chain 3-hydroxyacyl-CoA dehydrogenase: 138045464.
Step 12: 3-Oxododecanoyl-CoA <=> Decanoyl-CoA + Acetyl-CoA. Decanoyl-CoA + Acetyl-CoA <=> CoA + 3-Oxododecanoyl-CoA (R04742, EC 2.3.1.16). Catalysed by acetyl-CoA acyltransferase 2: 138022161; acetyl-CoA acyltransferase: 138045453.
Step 13: Decanoyl-CoA => trans-Dec-2-enoyl-CoA. Decanoyl-CoA + FAD <=> trans-Dec-2-enoyl-CoA + FADH2 (R04754, EC 1.3.3.6, 1.3.8.7). Catalysed by acyl-CoA oxidase: 138033772, 138039077, 138047066; acyl-CoA dehydrogenase: 138024584.
Step 14: trans-Dec-2-enoyl-CoA <=> (S)-Hydroxydecanoyl-CoA. (S)-Hydroxydecanoyl-CoA <=> trans-Dec-2-enoyl-CoA + H2O (R04744, EC 4.2.1.17). Catalysed by enoyl-CoA hydratase: 138059307; enoyl-CoA hydratase / long-chain 3-hydroxyacyl-CoA dehydrogenase: 138045464.
Step 15: (S)-Hydroxydecanoyl-CoA <=> 3-Oxodecanoyl-CoA. (S)-Hydroxydecanoyl-CoA + NAD+ <=> 3-Oxodecanoyl-CoA + NADH + H+ (R04743, EC 1.1.1.211, 1.1.1.35). Catalysed by 3-hydroxyacyl-CoA dehydrogenase: 138033783; enoyl-CoA hydratase / long-chain 3-hydroxyacyl-CoA dehydrogenase: 138045464.
Step 16: 3-Oxodecanoyl-CoA <=> Octanoyl-CoA + Acetyl-CoA. Octanoyl-CoA + Acetyl-CoA <=> CoA + 3-Oxodecanoyl-CoA (R03778, EC 2.3.1.16). Catalysed by acetyl-CoA acyltransferase 2: 138022161; acetyl-CoA acyltransferase: 138045453.
Step 17: Octanoyl-CoA => trans-Oct-2-enoyl-CoA. Octanoyl-CoA + FAD <=> trans-Oct-2-enoyl-CoA + FADH2 (R03777, EC 1.3.3.6, 1.3.8.7). Catalysed by acyl-CoA oxidase: 138033772, 138039077, 138047066; acyl-CoA dehydrogenase: 138024584.
Step 18: trans-Oct-2-enoyl-CoA <=> (S)-3-Hydroxyoctanoyl-CoA. (S)-3-Hydroxyoctanoyl-CoA <=> trans-Oct-2-enoyl-CoA + H2O (R04746, EC 4.2.1.17). Catalysed by enoyl-CoA hydratase: 138059307; enoyl-CoA hydratase / long-chain 3-hydroxyacyl-CoA dehydrogenase: 138045464.
Step 19: (S)-3-Hydroxyoctanoyl-CoA <=> 3-Oxooctanoyl-CoA. (S)-3-Hydroxyoctanoyl-CoA + NAD+ <=> 3-Oxooctanoyl-CoA + NADH + H+ (R04745, EC 1.1.1.211, 1.1.1.35). Catalysed by 3-hydroxyacyl-CoA dehydrogenase: 138033783; enoyl-CoA hydratase / long-chain 3-hydroxyacyl-CoA dehydrogenase: 138045464.
Step 20: 3-Oxooctanoyl-CoA <=> Hexanoyl-CoA + Acetyl-CoA. Hexanoyl-CoA + Acetyl-CoA <=> CoA + 3-Oxooctanoyl-CoA (R04747, EC 2.3.1.16). Catalysed by acetyl-CoA acyltransferase 2: 138022161; acetyl-CoA acyltransferase: 138045453.
Step 21: Hexanoyl-CoA => trans-Hex-2-enoyl-CoA. Hexanoyl-CoA + FAD <=> trans-Hex-2-enoyl-CoA + FADH2 (R04751, EC 1.3.3.6, 1.3.8.1, 1.3.8.5, 1.3.8.7). Catalysed by acyl-CoA oxidase: 138033772, 138039077, 138047066; butyryl-CoA dehydrogenase: 138047415; acyl-CoA dehydrogenase: 138024584; short-chain 2-methylacyl-CoA dehydrogenase: 138043724.
Step 22: trans-Hex-2-enoyl-CoA <=> (S)-Hydroxyhexanoyl-CoA. (S)-Hydroxyhexanoyl-CoA <=> trans-Hex-2-enoyl-CoA + H2O (R04749, EC 4.2.1.17). Catalysed by enoyl-CoA hydratase: 138059307; enoyl-CoA hydratase / long-chain 3-hydroxyacyl-CoA dehydrogenase: 138045464.
Step 23: (S)-Hydroxyhexanoyl-CoA <=> 3-Oxohexanoyl-CoA. (S)-Hydroxyhexanoyl-CoA + NAD+ <=> 3-Oxohexanoyl-CoA + NADH + H+ (R04748, EC 1.1.1.211, 1.1.1.35). Catalysed by 3-hydroxyacyl-CoA dehydrogenase: 138033783; enoyl-CoA hydratase / long-chain 3-hydroxyacyl-CoA dehydrogenase: 138045464.
Step 24: 3-Oxohexanoyl-CoA <=> Butanoyl-CoA + Acetyl-CoA. Acetyl-CoA + Butanoyl-CoA <=> CoA + 3-Oxohexanoyl-CoA (R01177, EC 2.3.1.16, 2.3.1.9). Catalysed by acetyl-CoA C-acetyltransferase: 138052542, 138052652; acetyl-CoA acyltransferase 2: 138022161; acetyl-CoA acyltransferase: 138045453.
Step 25: Butanoyl-CoA => Crotonoyl-CoA. Butanoyl-CoA + FAD <=> FADH2 + Crotonoyl-CoA (R01175, EC 1.3.3.6, 1.3.8.1, 1.3.8.7). Catalysed by acyl-CoA oxidase: 138033772, 138039077, 138047066; butyryl-CoA dehydrogenase: 138047415; acyl-CoA dehydrogenase: 138024584; short-chain 2-methylacyl-CoA dehydrogenase: 138043724.
Step 26: Crotonoyl-CoA <=> (S)-3-Hydroxybutanoyl-CoA. (S)-3-Hydroxybutanoyl-CoA <=> Crotonoyl-CoA + H2O (R03026, EC 4.2.1.17). Catalysed by enoyl-CoA hydratase: 138059307; enoyl-CoA hydratase / long-chain 3-hydroxyacyl-CoA dehydrogenase: 138045464.
Step 27: (S)-3-Hydroxybutanoyl-CoA <=> Acetoacetyl-CoA. (S)-3-Hydroxybutanoyl-CoA + NAD+ <=> Acetoacetyl-CoA + NADH + H+ (R01975, EC 1.1.1.35). Catalysed by 3-hydroxyacyl-CoA dehydrogenase: 138033783.
Step 28: Acetoacetyl-CoA <=> Acetyl-CoA. 2 Acetyl-CoA <=> CoA + Acetoacetyl-CoA (R00238, EC 2.3.1.16, 2.3.1.9). Catalysed by acetyl-CoA C-acetyltransferase: 138052542, 138052652; acetyl-CoA acyltransferase 2: 138022161; acetyl-CoA acyltransferase: 138045453.

Further reactions
  L-Palmitoylcarnitine => Palmitoyl-CoA. Palmitoyl-CoA + L-Carnitine <=> CoA + L-Palmitoylcarnitine (R01923, EC 2.3.1.21). Catalysed by carnitine O-palmitoyltransferase 1, liver isoform: 138042667, 138042853; carnitine O-palmitoyltransferase 2: 138056616.
  Glutaryl-CoA => Crotonoyl-CoA. Glutaryl-CoA + FAD <=> FADH2 + Crotonoyl-CoA + CO2 (R02487, EC 1.3.8.6). Catalysed by glutaryl-CoA dehydrogenase: 138024162.
  Primary alcohol <=> Aldehyde. Primary alcohol + NAD+ <=> Aldehyde + NADH + H+ (R00623, EC 1.1.1.1). Catalysed by S-(hydroxymethyl)glutathione dehydrogenase / alcohol dehydrogenase: 138033829.
  Aldehyde <=> Fatty acid. Aldehyde + NAD+ + H2O <=> Fatty acid + NADH + H+ (R00631, EC 1.2.1.3). Catalysed by aldehyde dehydrogenase (NAD+): 138015348, 138021933, 138034278; aldehyde dehydrogenase family 9 member A1: 138021286; aldehyde dehydrogenase family 7 member A1: 138039258.

Modules complete in this genome
  beta-Oxidation (M00087)
